Pathway: Arginine and proline metabolism - Aciduliprofundum boonei
KEGG pathway abi00330
Organism: Aciduliprofundum boonei (Prokaryotes > Archaea > Thermoplasmatota > Aciduliprofundum)
The steps and any description are KEGG's general ones. This genome's genes are matched to them by orthology.
Class: Metabolism > Amino acid metabolism

[Polyamine biosynthesis, arginine => agmatine => putrescine => spermidine (module M00133, complete in this genome)]
(1) L-Arginine => Agmatine. L-Arginine <=> Agmatine + CO2 (R00566, EC 4.1.1.19). Catalysed by arginine decarboxylase: Aboo_0500.
(2) Agmatine => Putrescine. Agmatine + H2O <=> Putrescine + Urea (R01157, EC 3.5.3.11). Catalysed by agmatinase: Aboo_0004.
(3) New starting compound: S-Adenosyl-L-methionine => S-Adenosylmethioninamine. S-Adenosyl-L-methionine + H+ <=> S-Adenosylmethioninamine + CO2 (R00178, EC 4.1.1.50). Catalysed by S-adenosylmethionine decarboxylase: Aboo_0498.
(4) S-Adenosylmethioninamine + Putrescine => Spermidine. S-Adenosylmethioninamine + Putrescine <=> 5'-Methylthioadenosine + Spermidine (R01920, EC 2.5.1.16). Catalysed by spermidine synthase: Aboo_0309.

[Further reactions]
  Creatinine <=> Creatine. Creatinine + H2O <=> Creatine (R01884, EC 3.5.2.10). Catalysed by creatinine amidohydrolase: Aboo_0161.
  Hydroxyproline => (S)-1-Pyrroline-5-carboxylate. Hydroxyproline <=> (S)-1-Pyrroline-5-carboxylate + H2O (R11819, EC 4.2.1.172). Catalysed by trans-4-hydroxy-L-proline dehydratase: Aboo_0169.
  L-erythro-4-Hydroxyglutamate => (4R)-4-Hydroxy-2-oxoglutarate. L-erythro-4-Hydroxyglutamate + 2-Oxoglutarate <=> (4R)-4-Hydroxy-2-oxoglutarate + L-Glutamate (R05052, EC 2.6.1.1). Catalysed by aspartate aminotransferase: Aboo_0426, Aboo_0585.

[Modules complete in this genome]
  Polyamine biosynthesis, arginine => agmatine => putrescine => spermidine (M00133)
